Organism: Danio rerio

Ligands in cell-cell communication lists:
angptl1a: listed by CellChatDB; ANGPTL signalling; secreted signaling; PMID 24478758
angptl1b: listed by CellChatDB; ANGPTL signalling; secreted signaling; PMID 24478758
col1a1a: listed by CellChatDB; COLLAGEN signalling; ecm-receptor; KEGG: mmu04512
col1a1b: listed by CellChatDB; COLLAGEN signalling; ecm-receptor; KEGG: mmu04512
col1a2: listed by CellChatDB; COLLAGEN signalling; ecm-receptor; KEGG: mmu04512
col2a1a: listed by CellChatDB; COLLAGEN signalling; ecm-receptor; KEGG: mmu04512
col2a1b: listed by CellChatDB; COLLAGEN signalling; ecm-receptor; KEGG: mmu04512
col4a1: listed by CellChatDB; COLLAGEN signalling; ecm-receptor; KEGG: mmu04512
col4a2: listed by CellChatDB; COLLAGEN signalling; ecm-receptor; KEGG: mmu04512
col4a4: listed by CellChatDB; COLLAGEN signalling; ecm-receptor; KEGG: mmu04512
col6a1: listed by CellChatDB; COLLAGEN signalling; ecm-receptor; KEGG: mmu04512
col6a2: listed by CellChatDB; COLLAGEN signalling; ecm-receptor; KEGG: mmu04512
col6a3: listed by CellChatDB; COLLAGEN signalling; ecm-receptor; KEGG: mmu04512
col6a4a: listed by CellChatDB; COLLAGEN signalling; ecm-receptor; KEGG: mmu04512
col9a1a: listed by CellChatDB; COLLAGEN signalling; ecm-receptor; KEGG: mmu04512
col9a1b: listed by CellChatDB; COLLAGEN signalling; ecm-receptor; KEGG: mmu04512
col9a2: listed by CellChatDB; COLLAGEN signalling; ecm-receptor; KEGG: mmu04512
col9a3: listed by CellChatDB; COLLAGEN signalling; ecm-receptor; KEGG: mmu04512
lama1: listed by CellChatDB; LAMININ signalling; ecm-receptor; KEGG: mmu04512
lama2: listed by CellChatDB; LAMININ signalling; ecm-receptor; KEGG: mmu04512
lama3: listed by CellChatDB; LAMININ signalling; ecm-receptor; KEGG: mmu04512
lama5: listed by CellChatDB; LAMININ signalling; ecm-receptor; KEGG: mmu04512
lamb1a: listed by CellChatDB; LAMININ signalling; ecm-receptor; KEGG: mmu04512
lamb1b: listed by CellChatDB; LAMININ signalling; ecm-receptor; KEGG: mmu04512
lamb2: listed by CellChatDB; LAMININ signalling; ecm-receptor; KEGG: mmu04512
lamc2: listed by CellChatDB; LAMININ signalling; ecm-receptor; KEGG: mmu04512
si:ch211-241e1.3: listed by CellChatDB; LAMININ signalling; ecm-receptor; KEGG: mmu04512
si:ch211-62a1.3: listed by CellChatDB; COLLAGEN signalling; ecm-receptor; KEGG: mmu04512

Receptor: ITGA1_ITGB1